MapMan bin: Solute transport > primary active transport > P-type ATPase superfamily > P3 family
Species: Setaria italica
Database: MapMan bin assignment (PLAZA 5.0)
Identifier: 24.1.2.3
Parent bin: Solute transport > primary active transport > P-type ATPase superfamily
Child terms with annotated genes: Solute transport > primary active transport > P-type ATPase superfamily > P3 family > P3A-type proton-translocating ATPase (AHA) (12)

Solute transport > primary active transport > P-type ATPase superfamily > P3 family > P3A-type proton-translocating ATPase (AHA) (12):
- Seita.9G579600
- Seita.3G022000
- Seita.6G090800
- Seita.2G068600
- Seita.9G574900
- Seita.9G554400
- Seita.4G051400
- Seita.9G134900
- Seita.4G198900
- Seita.1G352000
- Seita.3G406700
- Seita.9G516100
